UMP biosynthesis via salvage pathway in Amycolatopsis echigonensis

Class: Pyrimidine metabolism. Proteins placed by automatic annotation (unreviewed entries).

Sub-pathway: UMP from uracil
Step 1 of 1: uracil phosphoribosyltransferase (EC 2.4.2.9). Genes: upp (ATK30_2698, A0A2N3WDF5)
  UMP + diphosphate = 5-phospho-alpha-D-ribose 1-diphosphate + uracil [RHEA:13017]
